A KEGG organism pathway
Organism: Borrelia garinii subsp. bavariensis (Prokaryotes > Bacteria > Spirochaetota > Borreliella)
Derived from the reference map by orthology, which does not show that the pathway is active here.

## Genes
* ddlA (BG0199): D-alanine--D-alanine ligase [K01921; EC 6.3.2.4]
* alr (BG0158): alanine racemase [K01775; EC 5.1.1.1]
* murF (BG0308): UDP-N-acetylmuramoylalanyl-D-glutamyl-2,6-diaminopimelate--D-alanyl-D-alanine ligase [K01929; EC 6.3.2.10]
* mraY (BG0307): phospho-N-acetylmuramoyl-pentapeptide-transferase [K01000; EC 2.7.8.13]
* murG (BG0790): UDP-N-acetylglucosamine--N-acetylmuramyl-(pentapeptide) pyrophosphoryl-undecaprenol N-acetylglucosamine transferase [K02563; EC 2.4.1.227]
* BG0594: carboxypeptidase, putative [K07260; EC 3.4.17.14]

Name of this pathway: Vancomycin resistance - Borrelia garinii subsp. bavariensis
KEGG pathway bga01502
Class: Human Diseases > Drug resistance: antimicrobial
